Transport in Arcobacter cibarius LMG 21996
Subsystem of EMBL GEMs Arcobacter cibarius LMG 21996, a genome-scale metabolic model of Arcobacter cibarius LMG 21996. It holds 47 reactions and 20 genes.
The model file names no subsystems; reactions are grouped by the subsystem or pathway that their identifiers have in BiGG, VMH, KEGG or MetaCyc, so a group may be only a fragment of its pathway.

1. 2 Phosphoglycolate transport inout via proton symport
   H+ [extracellular space] + 2-Phosphoglycolate [extracellular space] <=> 2-Phosphoglycolate [cytosol] + H+ [cytosol]

2. 5 Methylthio D ribose transport inout via proton symport
   5-Methylthio-D-ribose [extracellular space] + H+ [extracellular space] <=> 5-Methylthio-D-ribose [cytosol] + H+ [cytosol]

3. L-arabinose transport via ABC system, EC 3.6.3.17
   ATP [cytosol] + H2O [cytosol] + L-Arabinose [extracellular space] => ADP [cytosol] + L-Arabinose [cytosol] + H+ [cytosol] + Phosphate [cytosol]

4. L-arabinose transport via proton symport
   L-Arabinose [extracellular space] + H+ [extracellular space] <=> L-Arabinose [cytosol] + H+ [cytosol]
   Genes: WP_024775009.1

5. Butanesulfonate transport via ABC system
   ATP [cytosol] + H2O [cytosol] + Butanesulfonate [extracellular space] => ADP [cytosol] + H+ [cytosol] + Phosphate [cytosol] + Butanesulfonate [cytosol]

6. Cadmium transport out via ABC system, EC 3.6.3.46
   ATP [cytosol] + Cadmium [cytosol] + H2O [cytosol] => ADP [cytosol] + H+ [cytosol] + Phosphate [cytosol] + Cadmium [extracellular space]
   Genes: WP_024775170.1

7. Cadminum transport out via antiport
   Cadmium [cytosol] + H+ [extracellular space] + Potassium [extracellular space] => H+ [cytosol] + Potassium [cytosol] + Cadmium [extracellular space]
   Genes: WP_024775549.1

8. Citrate transport in via Ni complex
   Citrate [extracellular space] + H+ [extracellular space] + Nickel [extracellular space] => Citrate [cytosol] + H+ [cytosol] + Nickel [cytosol]

9. Cobalt (Co+2) transport via diffusion (extracellular to cytoplasm)
   Co2+ [cytosol] <=> Co2+ [extracellular space]

10. Copper export via ATPase, EC 3.6.3.4
   ATP [cytosol] + Cu2+ [cytosol] + H2O [cytosol] => ADP [cytosol] + H+ [cytosol] + Phosphate [cytosol] + Cu2+ [extracellular space]
   Genes: WP_024774901.1 or WP_024775203.1

11. Dodecanoate transport via proton symport
   Dodecanoate (n-C12:0) [periplasm] + H+ [periplasm] => Dodecanoate (n-C12:0) [cytosol] + H+ [cytosol]

12. Dipeptide transport via ABC system  cgly
   ATP [cytosol] + H2O [cytosol] + Cys-Gly [extracellular space] => ADP [cytosol] + Cys-Gly [cytosol] + H+ [cytosol] + Phosphate [cytosol]

13. D-serine transport via proton symport
   H+ [extracellular space] + D-Serine [extracellular space] <=> H+ [cytosol] + D-Serine [cytosol]

14. Ethanesulfonate transport via ABC system
   ATP [cytosol] + H2O [cytosol] + Ethanesulfonate [extracellular space] => ADP [cytosol] + H+ [cytosol] + Phosphate [cytosol] + Ethanesulfonate [cytosol]

15. Iron (II) transport via ABC system
   ATP [cytosol] + H2O [cytosol] + Fe2+ [extracellular space] => ADP [cytosol] + Fe2+ [cytosol] + H+ [cytosol] + Phosphate [cytosol]
   Genes: WP_024774831.1

16. Iron  III  dicitrate transport via ABC system
   ATP [cytosol] + H2O [cytosol] + 2 Citrate [extracellular space] + Fe3+ [extracellular space] => ADP [cytosol] + 2 Citrate [cytosol] + Fe3+ [cytosol] + H+ [cytosol] + Phosphate [cytosol]
   Genes: WP_024775113.1

17. Fumarate reversible transport via symport
   Fumarate [extracellular space] + H+ [extracellular space] <=> Fumarate [cytosol] + H+ [cytosol]
   Genes: WP_024774525.1

18. D-galactose transport via ABC system, EC 3.6.3.17
   ATP [cytosol] + H2O [cytosol] + D-Galactose [extracellular space] => ADP [cytosol] + D-Galactose [cytosol] + H+ [cytosol] + Phosphate [cytosol]

19. D-gluconate transport via proton symport, reversible
   D-Gluconate [extracellular space] + H+ [extracellular space] <=> D-Gluconate [cytosol] + H+ [cytosol]

20. Hexadecanoate transport via proton symport
   H+ [periplasm] + Hexadecanoate (n-C16:0) [periplasm] => H+ [cytosol] + Hexadecanoate (n-C16:0) [cytosol]
   Genes: WP_024774773.1

21. Hexanesulfonate transport via ABC system
   ATP [cytosol] + H2O [cytosol] + Hexanesulfonate [extracellular space] => ADP [cytosol] + H+ [cytosol] + Phosphate [cytosol] + Hexanesulfonate [cytosol]

22. Ydroxyphenylacetate transport in via proton symporter
   H+ [extracellular space] + 4-Hydroxyphenylacetate [extracellular space] <=> H+ [cytosol] + 4-Hydroxyphenylacetate [cytosol]

23. Indoleacetaldehyde transport  extracellular
   Indole 3 acetaldehyde [cytosol] <=> Indole 3 acetaldehyde [extracellular space]

24. L isoleucine reversible transport via proton symport
   H+ [extracellular space] + L-Isoleucine [extracellular space] <=> H+ [cytosol] + L-Isoleucine [cytosol]
   Genes: WP_024775374.1

25. Isethionate transport via ABC system
   ATP [cytosol] + H2O [cytosol] + Isethionate [extracellular space] => ADP [cytosol] + H+ [cytosol] + Phosphate [cytosol] + Isethionate [cytosol]

26. L leucine reversible transport via proton symport
   H+ [extracellular space] + L-Leucine [extracellular space] <=> H+ [cytosol] + L-Leucine [cytosol]
   Genes: WP_024775374.1

27. L malate reversible transport via proton symport
   H+ [extracellular space] + L-Malate [extracellular space] <=> H+ [cytosol] + L-Malate [cytosol]
   Genes: WP_024774525.1

28. Malate transport via diffusion (periplasm to cytosol)
   H+ [periplasm] + L-Malate [periplasm] <=> H+ [cytosol] + L-Malate [cytosol]

29. MAN1P transport inout via proton symport
   H+ [extracellular space] + D-Mannose 1-phosphate [extracellular space] <=> H+ [cytosol] + D-Mannose 1-phosphate [cytosol]

30. Magnesium transport in/out via permease (no H+)
   Magnesium [extracellular space] => Magnesium [cytosol]
   Genes: WP_024775516.1 or WP_024775729.1

31. Manganese transport via ABC system, EC 3.6.3.35
   ATP [cytosol] + H2O [cytosol] + Mn2+ [extracellular space] => ADP [cytosol] + H+ [cytosol] + Mn2+ [cytosol] + Phosphate [cytosol]
   Genes: WP_024776103.1 or (WP_024774344.1 and WP_024774750.1 and WP_024775268.1)

32. Sodium proton antiporter (H:NA is 2)
   Sodium [cytosol] + 2 H+ [extracellular space] => 2 H+ [cytosol] + Sodium [extracellular space]
   Genes: WP_024774748.1

33. Ammonia ireversible transport (periplasm)
   H+ [periplasm] + Ammonium [periplasm] => H+ [cytosol] + Ammonium [cytosol]
   Genes: WP_024774528.1

34. O-antigen unit (O5) translocase
   H+ [periplasm] + Undecaprenyl diphosphate galactose-rhamnose-mannose-abequose-acetyl [cytosol] => H+ [cytosol] + Undecaprenyl diphosphate galactose-rhamnose-mannose-abequose-acetyl [periplasm]

35. O-antigen unit (O5) translocase
   Undecaprenyl diphosphate galactose-rhamnose-mannose-abequose-acetyl [periplasm] => Undecaprenyl diphosphate galactose-rhamnose-mannose-abequose-acetyl [extracellular space]

36. Octadecanoate transport via proton symport
   H+ [periplasm] + Octadecanoate (n-C18:0) [periplasm] => H+ [cytosol] + Octadecanoate (n-C18:0) [cytosol]

37. Octadecenoate transport via proton symport
   H+ [periplasm] + Octadecenoate (n-C18:1) [periplasm] => H+ [cytosol] + Octadecenoate (n-C18:1) [cytosol]

38. PACt2r
   H+ [extracellular space] + Phenylacetic acid [extracellular space] <=> H+ [cytosol] + Phenylacetic acid [cytosol]

39. Phosphate transport via ABC system, EC 3.6.3.27
   ATP [cytosol] + H2O [cytosol] + Phosphate [extracellular space] => ADP [cytosol] + H+ [cytosol] + 2 Phosphate [cytosol]
   Genes: WP_024774417.1

40. Phosphate transport in/out via three Na+ symporter
   3 Sodium [extracellular space] + Phosphate [extracellular space] => 3 Sodium [cytosol] + Phosphate [cytosol]
   Genes: WP_084031346.1

41. D O Phosphoserine transport inout via proton symport
   H+ [extracellular space] + D-O-Phosphoserine [extracellular space] <=> H+ [cytosol] + D-O-Phosphoserine [cytosol]

42. Sulfur diffusion
   Sulfur [extracellular space] <=> Sulfur [cytosol]
   Genes: none (spontaneous)

43. Sulfoacetate transport via ABC system
   ATP [cytosol] + H2O [cytosol] + Sulfoacetate [extracellular space] => ADP [cytosol] + H+ [cytosol] + Phosphate [cytosol] + Sulfoacetate [cytosol]

44. Thymine transport inout via proton symport
   H+ [extracellular space] + Thymine [extracellular space] <=> H+ [cytosol] + Thymine [cytosol]

45. L valine reversible transport via proton symport
   H+ [extracellular space] + L-Valine [extracellular space] <=> H+ [cytosol] + L-Valine [cytosol]
   Genes: WP_024775374.1

46. Zinc transport out via antiport
   Zinc [cytosol] + H+ [extracellular space] + Potassium [extracellular space] => H+ [cytosol] + Potassium [cytosol] + Zinc [extracellular space]
   Genes: WP_024775549.1

47. Zinc transport via ABC system, EC 3.6.3.5
   ATP [cytosol] + H2O [cytosol] + Zinc [extracellular space] => ADP [cytosol] + H+ [cytosol] + Phosphate [cytosol] + Zinc [cytosol]
   Genes: WP_024776103.1 or (WP_024774344.1 and WP_024774750.1 and WP_024775268.1)

Genes: WP_024775009.1, WP_024775170.1, WP_024775549.1, WP_024774901.1, WP_024775203.1, WP_024774831.1, WP_024775113.1, WP_024774525.1, WP_024774773.1, WP_024775374.1, WP_024775516.1, WP_024775729.1, WP_024776103.1, WP_024774344.1, WP_024774750.1, WP_024775268.1, WP_024774748.1, WP_024774528.1, WP_024774417.1, WP_084031346.1